Glycerophospholipid metabolism in Falsigemmobacter intermedius

Class: Membrane lipid metabolism. Proteins placed by automatic annotation (unreviewed entries).

Member: glycerol-3-phosphate dehydrogenase [NAD(P)(+)] (EC 1.1.1.94); glycerol-3-phosphate dehydrogenase (NAD(+)) (EC 1.1.1.8). Genes: gpsA (EP867_04470, A0A3S3UKN2)
  sn-glycerol 3-phosphate + NAD(+) = dihydroxyacetone phosphate + NADH + H(+) [RHEA:11092]
  sn-glycerol 3-phosphate + NADP(+) = dihydroxyacetone phosphate + NADPH + H(+) [RHEA:11096]
